Lipoprotein biosynthesis (signal peptide cleavage) in Devosia insulae DS-56

Class: Protein modification. Proteins placed by automatic annotation (unreviewed entries).

Other members. Genes: lspA (VW23_012975, A0A1E5XUD0)
